Organism: Tepiditoga spiralis. Proteins placed by automatic annotation (unreviewed entries).

Sub-pathway: L-homocysteine from S-adenosyl-L-homocysteine
Step 1 of 1: adenosylhomocysteinase (EC 3.13.2.1). Genes: ahcY (OSSY52_16990, A0A7G1G4T9)
  S-adenosyl-L-homocysteine + H2O = L-homocysteine + adenosine [RHEA:21708]

Pathway: L-homocysteine biosynthesis (amino-acid biosynthesis) in Tepiditoga spiralis.
